Cellular respiration > oxidative phosphorylation > ATP synthase complex > assembly > chaperone (ATP10)
Lotus japonicus, MapMan bin assignment (MapMan store resource 543)

Identifier: 2.4.6.3.1
Parent bin: Cellular respiration > oxidative phosphorylation > ATP synthase complex > assembly

Genes assigned to this bin (1):
- lotjagi3g1v0171200
